One subsystem of Path2Models BMID000000140508, a genome-scale metabolic model of Methylobacterium extorquens (strain ATCC 14718 / DSM 1338 / AM1): 44 reactions and 25 genes.
The model assigns no subsystems; reactions are grouped by the KEGG pathway of their KEGG reaction, so a group may be only a fragment of its pathway. Arrows are two-way because the pipeline did not curate directions.

1. R07765, EC 1.3.1.93
   H(+) + NADH(2-) + (2E)-Octadecenoyl-[acp] <-> Octadecanoyl-[acyl-carrier protein] + NAD(+)  (intracellular)
   Genes: Mex_1p0342 or Mex_1p4689
   KEGG R07765

2. Hexadecanoyl-[acyl-carrier protein]:malonyl-CoA C-acyltransferase(decarboxylating, oxoacyl- and enoyl-reducing), EC 1.3.1.9, 2.3.1.86
   H(+) + NADH(2-) + trans-Hexadec-2-enoyl-[acp] <-> NAD(+) + palmitoyl-[acyl-carrier protein]  (intracellular)
   Genes: Mex_1p0342 or Mex_1p4689
   KEGG R04969

3. R07762, EC 2.3.1.179, 2.3.1.199, 2.3.1.41
   CO(2) + 3-Oxostearoyl-[acp] + holo-[acyl-carrier protein] <-> carboxyacetyl-[acyl-carrier protein] + palmitoyl-[acyl-carrier protein]  (intracellular)
   Genes: Mex_1p0379 or Mex_1p4994 or Mex_1p4995 or Mex_1p0340
   KEGG R07762

4. Hexadecanoyl-[acyl-carrier protein:malonyl-CoA C-acyltransferase(decarboxylating, oxoacyl- and enoyl-reducing and thioester-hydrolysing), EC 1.3.1.10, 2.3.1.85
   H(+) + trans-Hexadec-2-enoyl-[acp] + NADPH <-> NADP(+) + palmitoyl-[acyl-carrier protein]  (intracellular)
   Genes: Mex_1p0342 or Mex_1p4689
   KEGG R04970

5. R07763, EC 1.1.1.100
   H(+) + 3-Oxostearoyl-[acp] + NADPH <-> 3-Hydroxyoctadecanoyl-[acp] + NADP(+)  (intracellular)
   Genes: Mex_1p0182 or Mex_1p0377 or Mex_1p5043
   KEGG R07763

6. R07764, EC 4.2.1.134
   H2O + (2E)-Octadecenoyl-[acp] <-> 3-Hydroxyoctadecanoyl-[acp]  (intracellular)
   Genes: Mex_1p4996 or Mex_1p5124
   KEGG R07764

7. (3R)-3-Hydroxypalmitoyl-[acyl-carrier-protein]:NADP+ oxidoreductase, EC 1.1.1.100, 2.3.1.85, 2.3.1.86
   H(+) + 3-oxopalmitoyl-[acyl-carrier protein] + NADPH <-> (3R)-3-Hydroxypalmitoyl-[acyl-carrier protein] + NADP(+)  (intracellular)
   Genes: Mex_1p0182 or Mex_1p0377 or Mex_1p5043
   KEGG R04543

8. (3R)-3-Hydroxypalmitoyl-[acyl-carrier-protein] hydro-lyase, EC 2.3.1.85, 2.3.1.86, 4.2.1.59, 4.2.1.61
   H2O + trans-Hexadec-2-enoyl-[acp] <-> (3R)-3-Hydroxypalmitoyl-[acyl-carrier protein]  (intracellular)
   Genes: Mex_1p0339 or Mex_1p4996 or Mex_1p5124
   KEGG R04544

9. (3R)-3-Hydroxytetradecanoyl-[acyl-carrier-protein]:NADP+ oxidoreductase, EC 1.1.1.100, 2.3.1.85, 2.3.1.86
   H(+) + 3-Oxotetradecanoyl-[acp] + NADPH <-> (3R)-3-Hydroxytetradecanoyl-[acyl-carrier protein] + NADP(+)  (intracellular)
   Genes: Mex_1p0182 or Mex_1p0377 or Mex_1p5043
   KEGG R04566

10. (3R)-3-Hydroxypalmitoyl-[acyl-carrier-protein] hydro-lyase, EC 2.3.1.85, 2.3.1.86, 4.2.1.59, 4.2.1.61
   H2O + trans-Tetradec-2-enoyl-[acp] <-> (3R)-3-Hydroxytetradecanoyl-[acyl-carrier protein]  (intracellular)
   Genes: Mex_1p0339 or Mex_1p4996 or Mex_1p5124
   KEGG R04568

11. (3R)-3-Hydroxydodecanoyl-[acyl-carrier-protein]:NADP+ oxidoreductase, EC 1.1.1.100, 2.3.1.85, 2.3.1.86
   H(+) + 3-Oxododecanoyl-[acp] + NADPH <-> (R)-3-Hydroxydodecanoyl-[acp] + NADP(+)  (intracellular)
   Genes: Mex_1p0182 or Mex_1p0377 or Mex_1p5043
   KEGG R04964

12. (3R)-3-Hydroxybutanoyl-[acyl-carrier-protein] hydro-lyase, EC 2.3.1.85, 2.3.1.86, 4.2.1.58, 4.2.1.59, 4.2.1.60, 4.2.1.61
   H2O + trans-Dodec-2-enoyl-[acp] <-> (R)-3-Hydroxydodecanoyl-[acp]  (intracellular)
   Genes: Mex_1p0339 or Mex_1p4996 or Mex_1p5124
   KEGG R04965

13. (3R)-3-Hydroxydecanoyl-[acyl-carrier-protein]:NADP+ oxidoreductase, EC 1.1.1.100, 2.3.1.85, 2.3.1.86
   H(+) + 3-Oxodecanoyl-[acp] + NADPH <-> (3R)-3-Hydroxydecanoyl-[acyl-carrier protein] + NADP(+)  (intracellular)
   Genes: Mex_1p0182 or Mex_1p0377 or Mex_1p5043
   KEGG R04534

14. (3R)-3-Hydroxybutanoyl-[acyl-carrier-protein] hydro-lyase, EC 2.3.1.85, 2.3.1.86, 4.2.1.58, 4.2.1.59, 4.2.1.60, 4.2.1.61
   H2O + trans-Dec-2-enoyl-[acp] <-> (3R)-3-Hydroxydecanoyl-[acyl-carrier protein]  (intracellular)
   Genes: Mex_1p0339 or Mex_1p4996 or Mex_1p5124
   KEGG R04535

15. (3R)-3-Hydroxyoctanoyl-[acyl-carrier-protein]:NADP+ oxidoreductase, EC 1.1.1.100, 2.3.1.85, 2.3.1.86
   H(+) + 3-Oxooctanoyl-[acp] + NADPH <-> (3R)-3-Hydroxyoctanoyl-[acyl-carrier protein] + NADP(+)  (intracellular)
   Genes: Mex_1p0182 or Mex_1p0377 or Mex_1p5043
   KEGG R04536

16. (3R)-3-Hydroxybutanoyl-[acyl-carrier-protein] hydro-lyase, EC 2.3.1.85, 2.3.1.86, 4.2.1.58, 4.2.1.59, 4.2.1.61
   H2O + trans-Oct-2-enoyl-[acp] <-> (3R)-3-Hydroxyoctanoyl-[acyl-carrier protein]  (intracellular)
   Genes: Mex_1p0339 or Mex_1p4996 or Mex_1p5124
   KEGG R04537

17. (3R)-3-Hydroxyhexanoyl-[acyl-carrier-protein]:NADP+ oxidoreductase, EC 1.1.1.100, 2.3.1.85, 2.3.1.86
   H(+) + 3-Oxohexanoyl-[acp] + NADPH <-> (R)-3-Hydroxyhexanoyl-[acp] + NADP(+)  (intracellular)
   Genes: Mex_1p0182 or Mex_1p0377 or Mex_1p5043
   KEGG R04953

18. (3R)-3-Hydroxybutanoyl-[acyl-carrier-protein] hydro-lyase, EC 2.3.1.85, 2.3.1.86, 4.2.1.58, 4.2.1.59
   H2O + trans-Hex-2-enoyl-[acp] <-> (R)-3-Hydroxyhexanoyl-[acp]  (intracellular)
   Genes: Mex_1p0339 or Mex_1p4996 or Mex_1p5124
   KEGG R04954

19. (3R)-3-Hydroxybutanoyl-[acyl-carrier protein]:NADP+ oxidoreductase, EC 1.1.1.100, 2.3.1.85, 2.3.1.86
   H(+) + acetoacetyl-[acyl-carrier protein] + NADPH <-> NADP(+) + (3R)-3-Hydroxybutanoyl-[acyl-carrier protein]  (intracellular)
   Genes: Mex_1p0182 or Mex_1p0377 or Mex_1p5043
   KEGG R04533

20. (3R)-3-Hydroxybutanoyl-[acyl-carrier-protein] hydro-lyase, EC 4.2.1.58, 4.2.1.59
   H2O + But-2-enoyl-[acyl-carrier protein] <-> (3R)-3-Hydroxybutanoyl-[acyl-carrier protein]  (intracellular)
   Genes: Mex_1p0339 or Mex_1p4996 or Mex_1p5124
   KEGG R04428

21. Tetradecanoyl-[acyl-carrier protein]:malonyl-CoA C-acyltransferase(decarboxylating, oxoacyl- and enoyl-reducing and thioester-hydrolysing), EC 1.3.1.10, 2.3.1.85
   H(+) + trans-Tetradec-2-enoyl-[acp] + NADPH <-> NADP(+) + myristoyl-[acyl-carrier protein]  (intracellular)
   Genes: Mex_1p0342 or Mex_1p4689
   KEGG R04967

22. Tetradecanoyl-[acyl-carrier protein]:malonyl-[acyl-carrier-protein] C-acyltransferase (decarboxylating), EC 2.3.1.179, 2.3.1.180, 2.3.1.41, 2.3.1.85, 2.3.1.86
   CO(2) + 3-oxopalmitoyl-[acyl-carrier protein] + holo-[acyl-carrier protein] <-> carboxyacetyl-[acyl-carrier protein] + myristoyl-[acyl-carrier protein]  (intracellular)
   Genes: Mex_1p0379 or Mex_1p4994 or Mex_1p4995 or Mex_1p0340
   KEGG R04968

23. Acyl-[acyl-carrier-protein]:malonyl-[acyl-carrier-protein] C-acyltransferase (decarboxylating), EC 2.3.1.179, 2.3.1.180, 2.3.1.41, 2.3.1.85, 2.3.1.86
   acetyl-[acyl-carrier protein] + carboxyacetyl-[acyl-carrier protein] <-> acetoacetyl-[acyl-carrier protein] + CO(2) + holo-[acyl-carrier protein]  (intracellular)
   Genes: Mex_1p2036 or Mex_1p3004 or Mex_1p3006 or Mex_1p0340 or Mex_1p0379 or Mex_1p4994 or Mex_1p4995
   KEGG R04355

24. acetyl-CoA:[acyl-carrier-protein] S-acetyltransferase, EC 2.3.1.179, 2.3.1.180, 2.3.1.38, 2.3.1.41, 2.3.1.85, 2.3.1.86
   CoA + acetyl-[acyl-carrier protein] <-> acetyl-CoA(4-) + holo-[acyl-carrier protein]  (intracellular)
   Genes: Mex_1p2036 or Mex_1p3004 or Mex_1p3006
   KEGG R01624

25. dodecanoyl-[acyl-carrier-protein]:malonyl-[acyl-carrier-protein] C-acyltransferase (decarboxylating), EC 2.3.1.179, 2.3.1.180, 2.3.1.41, 2.3.1.85, 2.3.1.86
   CO(2) + 3-Oxotetradecanoyl-[acp] + holo-[acyl-carrier protein] <-> carboxyacetyl-[acyl-carrier protein] + a dodecanoyl-[acp]  (intracellular)
   Genes: Mex_1p0379 or Mex_1p4994 or Mex_1p4995 or Mex_1p0340
   KEGG R04726

26. Dodecanoyl-[acyl-carrier protein]:malonyl-CoA C-acyltransferase(decarboxylating, oxoacyl- and enoyl-reducing), EC 1.3.1.9, 2.3.1.86
   H(+) + NADH(2-) + trans-Dodec-2-enoyl-[acp] <-> a dodecanoyl-[acp] + NAD(+)  (intracellular)
   Genes: Mex_1p0342 or Mex_1p4689
   KEGG R04724

27. Dodecanoyl-[acyl-carrier protein]: malonyl-CoA C-acyltransferase(decarboxylating, oxoacyl- and enoyl-reducing and thioester-hydrolysing), EC 1.3.1.10, 2.3.1.85
   H(+) + trans-Dodec-2-enoyl-[acp] + NADPH <-> NADP(+) + a dodecanoyl-[acp]  (intracellular)
   Genes: Mex_1p0342 or Mex_1p4689
   KEGG R04725

28. Dodecanoyl-[acyl-carrier-protein] hydrolase, EC 3.1.2.14, 3.1.2.21
   H2O + a dodecanoyl-[acp] <-> H(+) + laurate + holo-[acyl-carrier protein]  (intracellular)
   KEGG R04014

29. Decanoyl-[acyl-carrier protein]:malonyl-[acyl-carrier-protein] C-acyltransferase (decarboxylating), EC 2.3.1.179, 2.3.1.180, 2.3.1.41, 2.3.1.85, 2.3.1.86
   CO(2) + 3-Oxododecanoyl-[acp] + holo-[acyl-carrier protein] <-> decanoyl-[acyl-carrier protein] + carboxyacetyl-[acyl-carrier protein]  (intracellular)
   Genes: Mex_1p0379 or Mex_1p4994 or Mex_1p4995 or Mex_1p0340
   KEGG R04963

30. Decanoyl-[acyl-carrier protein]:malonyl-CoA C-acyltransferase(decarboxylating, oxoacyl- and enoyl-reducing), EC 1.3.1.9, 2.3.1.86
   H(+) + NADH(2-) + trans-Dec-2-enoyl-[acp] <-> decanoyl-[acyl-carrier protein] + NAD(+)  (intracellular)
   Genes: Mex_1p0342 or Mex_1p4689
   KEGG R04961

31. Decanoyl-[acyl-carrier protein]:malonyl-CoA C-acyltransferase(decarboxylating, oxoacyl- and enoyl-reducing and thioester-hydrolysing), EC 1.3.1.10, 2.3.1.85
   H(+) + trans-Dec-2-enoyl-[acp] + NADPH <-> decanoyl-[acyl-carrier protein] + NADP(+)  (intracellular)
   Genes: Mex_1p0342 or Mex_1p4689
   KEGG R04962

32. Octanoyl-[acyl-carrier protein]:malonyl-CoA C-acyltransferase(decarboxylating, oxoacyl- and enoyl-reducing and thioester-hydrolysing), EC 1.3.1.10, 2.3.1.85
   H(+) + trans-Oct-2-enoyl-[acp] + NADPH <-> NADP(+) + octanoyl-[acyl-carrier protein]  (intracellular)
   Genes: Mex_1p0342 or Mex_1p4689
   KEGG R04959

33. Hexanoyl-[acyl-carrier protein]:oxoacyl- and enoyl-reducing and thioester-hydrolysing), EC 1.3.1.10, 2.3.1.85
   H(+) + trans-Hex-2-enoyl-[acp] + NADPH <-> Hexanoyl-[acp] + NADP(+)  (intracellular)
   Genes: Mex_1p0342 or Mex_1p4689
   KEGG R04956

34. hexanoyl-[acyl-carrier protein]:malonyl-[acyl-carrier-protein] C-acyltransferase (decarboxylating), EC 2.3.1.179, 2.3.1.180, 2.3.1.41, 2.3.1.85, 2.3.1.86
   CO(2) + 3-Oxooctanoyl-[acp] + holo-[acyl-carrier protein] <-> carboxyacetyl-[acyl-carrier protein] + Hexanoyl-[acp]  (intracellular)
   Genes: Mex_1p0379 or Mex_1p4994 or Mex_1p4995 or Mex_1p0340
   KEGG R04957

35. Hexanoyl-[acyl-carrier protein]:malonyl-CoA C-acyltransferase(decarboxylating, oxoacyl- and enoyl-reducing), EC 1.3.1.9, 2.3.1.86
   H(+) + NADH(2-) + trans-Hex-2-enoyl-[acp] <-> Hexanoyl-[acp] + NAD(+)  (intracellular)
   Genes: Mex_1p0342 or Mex_1p4689
   KEGG R04955

36. Tetradecanoyl-[acyl-carrier protein]:malonyl-CoA C-acyltransferase(decarboxylating, oxoacyl- and enoyl-reducing), EC 1.3.1.9, 2.3.1.86
   H(+) + NADH(2-) + trans-Tetradec-2-enoyl-[acp] <-> myristoyl-[acyl-carrier protein] + NAD(+)  (intracellular)
   Genes: Mex_1p0342 or Mex_1p4689
   KEGG R04966

37. Octanoyl-[acyl-carrier protein]:malonyl-CoA C-acyltransferase(decarboxylating, oxoacyl- and enoyl-reducing), EC 1.3.1.9, 2.3.1.86
   H(+) + NADH(2-) + trans-Oct-2-enoyl-[acp] <-> NAD(+) + octanoyl-[acyl-carrier protein]  (intracellular)
   Genes: Mex_1p0342 or Mex_1p4689
   KEGG R04958

38. Butyryl-[acyl-carrier protein]:malonyl-CoA C-acyltransferase(decarboxylating, oxoacyl- and enoyl-reducing), EC 1.3.1.9, 2.3.1.86
   H(+) + NADH(2-) + But-2-enoyl-[acyl-carrier protein] <-> Butyryl-[acp] + NAD(+)  (intracellular)
   Genes: Mex_1p0342 or Mex_1p4689
   KEGG R04429

39. butyryl-[acyl-carrier protein]:malonyl-[acyl-carrier-protein] C-acyltransferase (decarboxylating), EC 2.3.1.179, 2.3.1.180, 2.3.1.41, 2.3.1.85, 2.3.1.86
   CO(2) + 3-Oxohexanoyl-[acp] + holo-[acyl-carrier protein] <-> carboxyacetyl-[acyl-carrier protein] + Butyryl-[acp]  (intracellular)
   Genes: Mex_1p0379 or Mex_1p4994 or Mex_1p4995 or Mex_1p0340
   KEGG R04952

40. Butyryl-[acyl-carrier protein]:malonyl-CoA C-acyltransferase(decarboxylating, oxoacyl- and enoyl-reducing and thioester-hydrolysing), EC 1.3.1.10
   H(+) + But-2-enoyl-[acyl-carrier protein] + NADPH <-> Butyryl-[acp] + NADP(+)  (intracellular)
   Genes: Mex_1p0342 or Mex_1p4689
   KEGG R04430

41. Octanoyl-[acyl-carrier protein]:malonyl-[acyl-carrier-protein] C-acyltransferase (decarboxylating), EC 2.3.1.179, 2.3.1.180, 2.3.1.41, 2.3.1.85, 2.3.1.86
   CO(2) + 3-Oxodecanoyl-[acp] + holo-[acyl-carrier protein] <-> carboxyacetyl-[acyl-carrier protein] + octanoyl-[acyl-carrier protein]  (intracellular)
   Genes: Mex_1p0379 or Mex_1p4994 or Mex_1p4995 or Mex_1p0340
   KEGG R04960

42. Malonyl-CoA:[acyl-carrier-protein] S-malonyltransferase, EC 2.3.1.0, 2.3.1.39, 2.3.1.85, 2.3.1.86
   CoA + carboxyacetyl-[acyl-carrier protein] <-> malonyl-CoA(5-) + holo-[acyl-carrier protein]  (intracellular)
   Genes: Mex_1p0029 or Mex_1p0376
   KEGG R01626

43. Acetyl-CoA:carbon-dioxide ligase (ADP-forming), EC 6.4.1.2
   H(+) + malonyl-CoA(5-) + ADP + phosphate <-> acetyl-CoA(4-) + ATP + bicarbonate  (intracellular)
   Genes: Mex_1p0865 or Mex_1p0866 or Mex_1p4889 or Mex_1p5183
   KEGG R00742

44. Palmitate:CoA ligase (AMP-forming), EC 6.2.1.12, 6.2.1.3
   diphosphate(3-) + AMP + palmitoyl-CoA <-> palmitate + CoA + ATP  (intracellular)
   Genes: Mex_1p3910 or MetaCyc_GBY6_232_MONOMER or MetaCyc_GBY6_2011_MONOMER or MetaCyc_GBY6_4305_MONOMER
   KEGG R01280

Subsystem: Fatty acid biosynthesis